Organism: Aeromonas dhakensis. Proteins placed by automatic annotation (unreviewed entries).

Sub-pathway: GMP from guanine
Step 1 of 1: hypoxanthine phosphoribosyltransferase (EC 2.4.2.8); xanthine phosphoribosyltransferase (EC 2.4.2.22). Genes: gpt (HMPREF1171_00050, K1KDL5)
  IMP + diphosphate = hypoxanthine + 5-phospho-alpha-D-ribose 1-diphosphate [RHEA:17973]
  GMP + diphosphate = guanine + 5-phospho-alpha-D-ribose 1-diphosphate [RHEA:25424]
  XMP + diphosphate = xanthine + 5-phospho-alpha-D-ribose 1-diphosphate [RHEA:10800]

Not placed at a step:
Member: inosine kinase (EC 2.7.1.73). Genes: gsk (HMPREF1171_01600, K1JDX5)
  inosine + ATP = IMP + ADP + H(+) [RHEA:21140]
  guanosine + ATP = GMP + ADP + H(+) [RHEA:27710]

Pathway: GMP biosynthesis via salvage pathway (purine metabolism) in Aeromonas dhakensis.
